GMP biosynthesis in Streptohalobacillus salinus

Class: Purine metabolism. Proteins placed by automatic annotation (unreviewed entries).

Sub-pathway: GMP from XMP (L-Gln route)
Step 1 of 1: GMP synthase (glutamine-hydrolyzing) (EC 6.3.5.2). Genes: guaA (DES38_10698, A0A2V3WAF2)
  XMP + L-glutamine + ATP + H2O = GMP + L-glutamate + AMP + diphosphate + 2 H(+) [RHEA:11680]
